NCAM signaling for neurite out-growth

Organism: Rattus norvegicus
Source: Reactome R-RNO-375165

Inferred computationally, by protein orthology, from the curated human pathway; names of forms and residue numbers follow that pathway's proteins.

Parent pathway: Axon guidance
Child pathways:
- NCAM1 interactions

References, PMID: 17975827, 18760361, 15153429, 15662836, 12587671, 12700044

Steps in order:

Step 1. Recruitment of Grb2 to pFAK:NCAM1
Reaction: GRB2-1 [cytosol] + Multiple phosphorylated FAK bound to NCAM:pFyn [plasma membrane] => Grb2:pFAK bound to NCAM1:pFyn [plasma membrane]
Where:
  Multiple phosphorylated FAK bound to NCAM:pFyn = complex of p-6Y-PTK2 (Ptk2), NCAM1 complexed with pFyn-Y420
  p-6Y-PTK2 (Ptk2): with O4'-phospho-L-tyrosine at 397, O4'-phospho-L-tyrosine at 576, O4'-phospho-L-tyrosine at 577, O4'-phospho-L-tyrosine at 861, O4'-phospho-L-tyrosine at 925, O4'-phospho-L-tyrosine at 407
  NCAM1 complexed with pFyn-Y420 = complex of NCAM:pFyn-Y420, SPTA:SPTB, PTPRA
  NCAM:pFyn-Y420 = complex of NCAM1:NCAM1 trans-homotetramer, p-Y420-FYN (Fyn)
  NCAM1:NCAM1 trans-homotetramer = complex of 2 NCAM1:NCAM1 cis-homodimer
  NCAM1:NCAM1 cis-homodimer = complex of 2 Ncam1
  p-Y420-FYN (Fyn): with O4'-phospho-L-tyrosine at 420
  SPTA:SPTB = complex of Spectrin alpha chain, Spectrin beta chain
  Spectrin alpha chain = any of SPTA1, Sptan1
  Spectrin beta chain = any of SPTB, SPTBN1, SPTBN2, SPTBN4, SPTBN5
  Grb2:pFAK bound to NCAM1:pFyn = complex of pFAK:Grb2, NCAM1 complexed with pFyn-Y420
  pFAK:Grb2 = complex of GRB2-1, p-6Y-PTK2 (Ptk2)
References, PMID: 2809592, 7997267, 12700044
Leads to: step 2

Step 2. SOS binds Grb2 bound to pFAK:NCAM1
Reaction: SOS1 [cytosol] + Grb2:pFAK bound to NCAM1:pFyn [plasma membrane] => Grb2:Sos:pFAK bound to NCAM1:pFyn [plasma membrane]
Where:
  Grb2:Sos:pFAK bound to NCAM1:pFyn = complex of pFAK:Grb2:Sos, NCAM1 complexed with pFyn-Y420
  pFAK:Grb2:Sos = complex of GRB2-1, SOS1, p-6Y-PTK2 (Ptk2)
References, PMID: 2809592, 12700044
Leads to: step 3
Leads on, in another pathway, to: RAS GEFs promote RAS nucleotide exchange (in RAF/MAP kinase cascade)

Step 3. NCAM1:pFAK:Grb2:Sos-mediated nucleotide exchange of Ras
Reaction: GTP [cytosol] + p21 RAS:GDP [plasma membrane] => GDP [cytosol] + p21 RAS:GTP [plasma membrane]
Enzyme or catalyst: Grb2:Sos:pFAK bound to NCAM1:pFyn [plasma membrane], guanyl-nucleotide exchange factor activity (active unit: SOS1)
Where:
  p21 RAS:GDP = complex of GDP, mature p21 RAS
  mature p21 RAS = any of S-Farn-Me-PalmS KRAS4A (Kras), S-Farn-Me PalmS NRAS (Nras), S-Farn-Me-2xPalmS HRAS (Hras), S-Farn-Me KRAS4B (Kras)
  S-Farn-Me-PalmS KRAS4A (Kras): with S-farnesyl-L-cysteine methyl ester at 186, S-palmitoyl-L-cysteine at 180
  S-Farn-Me PalmS NRAS (Nras): with S-farnesyl-L-cysteine methyl ester at 186, S-palmitoyl-L-cysteine at 181
  S-Farn-Me-2xPalmS HRAS (Hras): with S-farnesyl-L-cysteine methyl ester at 186, S-palmitoyl-L-cysteine at 181, S-palmitoyl-L-cysteine at 184
  S-Farn-Me KRAS4B (Kras): with S-farnesyl-L-cysteine methyl ester at 185
  p21 RAS:GTP = complex of GTP, mature p21 RAS
References, PMID: 8493579, 12639709

Step 4. ERK1/2 phosphorylates MSK1
Reaction: 4 ATP + RPS6KA5 => p-S212,S360,S376,T581-RPS6KA5 (Rps6ka5) + 4 ADP
Takes place in: nucleoplasm
Enzyme or catalyst: p-T,Y MAPK dimers, protein serine/threonine kinase activity (EC 2.7.11.-)
Where:
  p-S212,S360,S376,T581-RPS6KA5 (Rps6ka5): with O-phospho-L-serine at 376, O-phospho-L-threonine at 581, O-phospho-L-serine at 360, O-phospho-L-serine at 212
  p-T,Y MAPK dimers = any of p-T202, Y204 MAPK3 dimer, p-Y185,Y187 MAPK1 dimer
  p-T202, Y204 MAPK3 dimer = complex of 2 p-T202,Y204-MAPK3 (Mapk3)
  p-T202,Y204-MAPK3 (Mapk3): with O-phospho-L-threonine at 202, O4'-phospho-L-tyrosine at 204
  p-Y185,Y187 MAPK1 dimer = complex of 2 p-T185,Y187-MAPK1 (Mapk1)
  p-T185,Y187-MAPK1 (Mapk1): with O-phospho-L-threonine at 185, O4'-phospho-L-tyrosine at 187
References, PMID: 9687510
Follows, from another pathway: p-T,Y MAPK dimers translocate to nucleus (in Frs2-mediated activation); Phosphorylated MAPKs translocate into the nucleus (in RAF/MAP kinase cascade)
Leads to: step 5
Leads on, in another pathway, to: MSK1 activates ATF1 (in CREB phosphorylation)

Step 5. MSK1 activates CREB
Reaction: ATP + CREB1 => phospho-Creb1 + ADP
Takes place in: nucleoplasm
Enzyme or catalyst: p-S212,S360,S376,T581-RPS6KA5 (Rps6ka5), protein serine/threonine kinase activity (EC 2.7.11.-)
Where:
  phospho-Creb1: with O-phospho-L-serine at 133
References, PMID: 9687510
Follows, from another pathway: p38MAPK phosphorylates MSK1 (in ERK/MAPK targets)

Genes (sub-pathways included) (24): Col4a1, Col4a2, Creb1, Fyn, Grb2, Hras, Kras, Mapk1, Mapk3, Ncam1, Nras, Ptk2, Ptpra, Rps6ka5, Sos1, Spta1, Sptan1, Sptb, Sptbn1, Sptbn2, Sptbn4, Sptbn5, St8sia2, St8sia4